One subsystem of Prubens (Penicillium-GEMs), a genome-scale metabolic model of Penicillium rubens: 7 reactions and 7 genes.
The model file names no subsystems; reactions are grouped by the subsystem or pathway that their identifiers have in BiGG, VMH, KEGG or MetaCyc, so a group may be only a fragment of its pathway.

reaction | equation | compartment | EC | gene rule | PMID
no name ENZRXN-16086 | D-ribulose 5-phosphate → 1-deoxy-L-glycero-tetrulose 4-phosphate + formate + H+ | CCO-CYTOSOL | - | N7525_005970 | -
no name LUMAZINESYN-ENZRXN | 1-deoxy-L-glycero-tetrulose 4-phosphate + 5-amino-6-(D-ribitylamino)uracil → phosphate + 2 H2O + H+ + 6,7-dimethyl-8-(1-D-ribityl)lumazine | CCO-CYTOSOL | - | PCH_Pc14g01130 | -
no name ENZRXN-16072 | H+ + 2 6,7-dimethyl-8-(1-D-ribityl)lumazine → riboflavin + 5-amino-6-(D-ribitylamino)uracil | CCO-CYTOSOL | - | PCH_Pc14g01130 or N7525_000240 | -
no name ENZRXN66-2719 | FMN + ATP + H+ → FAD + diphosphate | CCO-CYTOSOL | - | N7525_006432 | -
no name ENZRXN-16084 | 2,5-diamino-6-(5-phospho-D-ribosylamino)pyrimidin-4(3H)-one + H+ + NADH → NAD+ + 2,5-diamino-6-(5-phospho-D-ribitylamino)pyrimidin-4(3H)-one | CCO-CYTOSOL | - | PCH_Pc12g01420 or N7525_003594 | -
2,5-diamino-6-(5-phosphoribitylamino)pyrimidin-4(3H)-one deaminase | H+ + H2O + 2,5-diamino-6-(5-phospho-D-ribitylamino)pyrimidin-4(3H)-one → 5-amino-6-(5-phospho-D-ribitylamino)uracil + ammonium | CCO-CYTOSOL | - | PCH_Pc21g01540 | -
5-amino-6-(5-phosphoribitylamino)uracil phosphatase | H2O + 5-amino-6-(5-phospho-D-ribitylamino)uracil → phosphate + 5-amino-6-(D-ribitylamino)uracil | CCO-CYTOSOL | - | - | -

Genes: PCH_Pc14g01130, N7525_000240, PCH_Pc21g01540, N7525_005970, N7525_006432, PCH_Pc12g01420, N7525_003594

Subsystem: flavin biosynthesis II (archaea)